L-tryptophan biosynthesis in Cupriavidus lacunae

Class: Amino-acid biosynthesis. Proteins placed by automatic annotation (unreviewed entries).

Sub-pathway: L-tryptophan from chorismate
Step 1 of 5: anthranilate synthase (EC 4.1.3.27). Genes: trpE (DN412_24300, A0A370NQG0)
  chorismate + L-glutamine = anthranilate + pyruvate + L-glutamate + H(+) [RHEA:21732]
Step 2 of 5: anthranilate phosphoribosyltransferase (EC 2.4.2.18). Genes: trpD (DN412_24290, A0A370NQ83)
  N-(5-phospho-beta-D-ribosyl)anthranilate + diphosphate = 5-phospho-alpha-D-ribose 1-diphosphate + anthranilate [RHEA:11768]
Step 3 of 5: phosphoribosylanthranilate isomerase (EC 5.3.1.24). Genes: trpF (DN412_34955, A0A370NJP9)
  N-(5-phospho-beta-D-ribosyl)anthranilate = 1-(2-carboxyphenylamino)-1-deoxy-D-ribulose 5-phosphate [RHEA:21540]
Step 4 of 5: indole-3-glycerol-phosphate synthase (EC 4.1.1.48). Genes: trpC (DN412_24285, A0A370NQC9)
  1-(2-carboxyphenylamino)-1-deoxy-D-ribulose 5-phosphate + H(+) = (1S,2R)-1-C-(indol-3-yl)glycerol 3-phosphate + CO2 + H2O [RHEA:23476]
Step 5 of 5: tryptophan synthase (EC 4.2.1.20). Genes: trpA (DN412_34970, A0A370NJM6), trpB (DN412_34960, A0A370NJN3)
  (1S,2R)-1-C-(indol-3-yl)glycerol 3-phosphate + L-serine = D-glyceraldehyde 3-phosphate + L-tryptophan + H2O [RHEA:10532]
